Pyruvate fermentation in Pelotomaculum schinkii

Class: Fermentation. Proteins placed by automatic annotation (unreviewed entries).

Sub-pathway: formate from pyruvate
Step 1 of 1: formate C-acetyltransferase (EC 2.3.1.54). Genes: pflB (Psch_01408, A0A4Y7RGE2)
  formate + acetyl-CoA = pyruvate + CoA [RHEA:11844]
